Erythritol degradation in Rhodoblastus sphagnicola

Class: Carbohydrate metabolism. Proteins placed by automatic annotation (unreviewed entries).

Member: L-erythrulose-1-phosphate isomerase (EC 5.3.1.33). Genes: tpiA (CCR94_19960, A0A2S6MYQ2)
  L-erythrulose 1-phosphate = D-erythrulose 4-phosphate [RHEA:49588]
